Pyridoxal 5'-phosphate biosynthesis in Paraoerskovia marina

Class: Cofactor biosynthesis. Proteins placed by automatic annotation (unreviewed entries).

Member: pyridoxal 5'-phosphate synthase (glutamine hydrolyzing) (EC 4.3.3.6). Genes: pdxS (SAMN04489860_1646, A0A1H1SJ88)
  aldehydo-D-ribose 5-phosphate + D-glyceraldehyde 3-phosphate + L-glutamine = pyridoxal 5'-phosphate + L-glutamate + phosphate + 3 H2O + H(+) [RHEA:31507]
Member: pyridoxal 5'-phosphate synthase (glutamine hydrolyzing) (EC 4.3.3.6); glutaminase (EC 3.5.1.2). Genes: pdxT (SAMN04489860_1650, A0A1H1SJL8)
  aldehydo-D-ribose 5-phosphate + D-glyceraldehyde 3-phosphate + L-glutamine = pyridoxal 5'-phosphate + L-glutamate + phosphate + 3 H2O + H(+) [RHEA:31507]
  L-glutamine + H2O = L-glutamate + NH4(+) [RHEA:15889]
